Tmem167b
Organism: Mus musculus (translated from human by orthology)
Identifier: Q80X45
Protein name: Protein kish-B

Regulation collected from pathway and interaction resources:
1. Myc (Myc proto-oncogene protein) inhibits Tmem167b [SPIKE; PMID 17093053]